Organism: Virgibacillus salinus. Proteins placed by automatic annotation (unreviewed entries).

Sub-pathway: (S)-tetrahydrodipicolinate from L-aspartate
Step 1 of 4: aspartate kinase (EC 2.7.2.4). Genes: SAMN05216231_0918 (A0A1H0YXY1), SAMN05216231_1777 (A0A1H1BIM3), SAMN05216231_2081 (A0A1H1C5C8)
  L-aspartate + ATP = 4-phospho-L-aspartate + ADP [RHEA:23776]
Step 2 of 4: aspartate-semialdehyde dehydrogenase (EC 1.2.1.11). Genes: asd (SAMN05216231_2082, A0A1H1C5F9)
  L-aspartate 4-semialdehyde + phosphate + NADP(+) = 4-phospho-L-aspartate + NADPH + H(+) [RHEA:24284]
Step 3 of 4: 4-hydroxy-tetrahydrodipicolinate synthase (EC 4.3.3.7). Genes: dapA (SAMN05216231_1011, A0A1H0Z3T6), dapA (SAMN05216231_2080, A0A1H1C5B3)
  L-aspartate 4-semialdehyde + pyruvate = (2S,4S)-4-hydroxy-2,3,4,5-tetrahydrodipicolinate + H2O + H(+) [RHEA:34171]
Step 4 of 4: 4-hydroxy-tetrahydrodipicolinate reductase (EC 1.17.1.8). Genes: dapB (SAMN05216231_1890, A0A1H1BSN1)
  (S)-2,3,4,5-tetrahydrodipicolinate + NADP(+) + H2O = (2S,4S)-4-hydroxy-2,3,4,5-tetrahydrodipicolinate + NADPH + H(+) [RHEA:35331]
  (S)-2,3,4,5-tetrahydrodipicolinate + NAD(+) + H2O = (2S,4S)-4-hydroxy-2,3,4,5-tetrahydrodipicolinate + NADH + H(+) [RHEA:35323]

Sub-pathway: LL-2,6-diaminopimelate from (S)-tetrahydrodipicolinate (acetylase route)
Step 1 of 3: tetrahydrodipicolinate N-acetyltransferase (EC 2.3.1.89). Genes: dapH (SAMN05216231_2304, A0A1H1CL90)
  (S)-2,3,4,5-tetrahydrodipicolinate + acetyl-CoA + H2O = L-2-acetamido-6-oxoheptanedioate + CoA [RHEA:13085]
Step 3 of 3: N-acetyldiaminopimelate deacetylase (EC 3.5.1.47). Genes: SAMN05216231_2303 (A0A1H1CL71)
  N-acetyl-(2S,6S)-2,6-diaminopimelate + H2O = (2S,6S)-2,6-diaminopimelate + acetate [RHEA:20405]

Sub-pathway: DL-2,6-diaminopimelate from LL-2,6-diaminopimelate
Step 1 of 1: diaminopimelate epimerase (EC 5.1.1.7). Genes: dapF (SAMN05216231_1334, A0A1H0ZMX9)
  (2S,6S)-2,6-diaminopimelate = meso-2,6-diaminopimelate [RHEA:15393]

Sub-pathway: L-lysine from DL-2,6-diaminopimelate
Step 1 of 1: diaminopimelate decarboxylase (EC 4.1.1.20). Genes: lysA (SAMN05216231_1821, A0A1H1BMJ2)
  meso-2,6-diaminopimelate + H(+) = L-lysine + CO2 [RHEA:15101]

Pathway: L-lysine biosynthesis via DAP pathway (amino-acid biosynthesis) in Virgibacillus salinus.
